Organism: Octadecabacter ascidiaceicola. Proteins placed by automatic annotation (unreviewed entries).

Sub-pathway: UDP-alpha-D-glucuronate from UDP-alpha-D-glucose
Step 1 of 1: UDP-glucose 6-dehydrogenase (EC 1.1.1.22). Genes: tuaD (OCA8868_02617, A0A238KGR8)
  UDP-alpha-D-glucose + 2 NAD(+) + H2O = UDP-alpha-D-glucuronate + 2 NADH + 3 H(+) [RHEA:23596]

Pathway: UDP-alpha-D-glucuronate biosynthesis (nucleotide-sugar biosynthesis) in Octadecabacter ascidiaceicola.
